Cellular respiration
Setaria viridis, MapMan bin assignment (PLAZA 5.0)

Identifier: 2
Child terms with annotated genes: Cellular respiration > glycolysis (36); Cellular respiration > pyruvate oxidation (10); Cellular respiration > tricarboxylic acid cycle (36); Cellular respiration > oxidative phosphorylation (139)

Cellular respiration > glycolysis (36):
LOC117835059, LOC117835598, LOC117837274, LOC117837444, LOC117840790, LOC117841115, LOC117844507, LOC117845014, LOC117845380, LOC117845919, LOC117847739, LOC117847903, LOC117847941, LOC117848269, LOC117848804, LOC117850201, LOC117851455, LOC117852177, LOC117852592, LOC117853087, LOC117853746, LOC117853801, LOC117854537, LOC117856538, LOC117857168,
LOC117857273, LOC117857465, LOC117857531, LOC117857627, LOC117860440, LOC117860497, LOC117860570, LOC117860590, LOC117860591, LOC117860976, LOC117865062

Cellular respiration > pyruvate oxidation (10):
LOC117836234, LOC117837459, LOC117839512, LOC117842809, LOC117843067, LOC117849160, LOC117851511, LOC117857382, LOC117861007, LOC117864127

Cellular respiration > tricarboxylic acid cycle (36):
LOC117833643 LOC117836240 LOC117836304 LOC117838259 LOC117840265 LOC117842744 LOC117843668 LOC117843779 LOC117843936 LOC117844405 LOC117844898 LOC117848189 LOC117849901 LOC117852150 LOC117854932 LOC117856924 LOC117857188 LOC117857382 LOC117858487 LOC117859754 LOC117860071 LOC117860381 LOC117860513 LOC117861059 LOC117862245
LOC117862595 LOC117863347 LOC117864127 LOC117864388 LOC117865024 LOC140221717 Sevir.2G341466 Sevir.4G014000 Sevir.5G024800 Sevir.7G038300 Sevir.8G255400

Cellular respiration > oxidative phosphorylation (139):
- LOC117862499 (NADH dehydrogenase [ubiquinone] 1 alpha subcomplex subunit 2)
- LOC117840509 (NADH dehydrogenase [ubiquinone] 1 alpha subcomplex subunit 13-B)
- LOC117860595 (heme A synthase COX15)
- LOC117854488 (NADH-ubiquinone oxidoreductase chain 5)
- LOC117858202 (cytochrome c1-2, heme protein, mitochondrial)
- LOC140222935 (mitochondrial-processing peptidase subunit alpha-like)
- LOC117857646 (uncharacterized LOC117857646)
- Sevir.9G028600
- LOC117843652 (uncharacterized LOC117843652)
- Sevir.2G215900
- LOC117856960 (heme A synthase COX15)
- LOC117840463 (uncharacterized LOC117840463)
- LOC117865586 (ubiquinol oxidase 1b, mitochondrial)
- LOC117840990 (NADH dehydrogenase [ubiquinone] 1 beta subcomplex subunit 10-A)
- LOC117839244 (mitochondrial inner membrane protein OXA1-like)
- LOC117837707 (cytochrome c oxidase subunit 6a, mitochondrial)
- Sevir.1G145584
- LOC117859745 (uncharacterized LOC117859745)
- LOC117863973 (ubiquinol oxidase 1a, mitochondrial)
- LOC117845221 (uncharacterized protein At2g27730, mitochondrial)
- LOC117861257 (NADH-ubiquinone oxidoreductase 20.9 kDa subunit)
- LOC117857248 (probable mitochondrial-processing peptidase subunit beta, mitochondrial)
- LOC117857553 (cytochrome b-c1 complex subunit Rieske, mitochondrial)
- Sevir.5G228500
- LOC117833267 (cytochrome c-type biogenesis CcmH-like mitochondrial protein)
- LOC117840733 (NADH dehydrogenase [ubiquinone] iron-sulfur protein 1, mitochondrial)
- Sevir.5G165200
- LOC117845421 (uncharacterized LOC117845421)
- LOC117844905 (ATP synthase subunit delta', mitochondrial)
- LOC117855348 (internal alternative NAD(P)H-ubiquinone oxidoreductase A1, mitochondrial)
- LOC117864109 (protein SCO1 homolog 1, mitochondrial)
- LOC117835156 (cytochrome b-c1 complex subunit 7)
- LOC117855724 (cytochrome c oxidase subunit 5C)
- LOC117858140 (NADH dehydrogenase [ubiquinone] iron-sulfur protein 3)
- LOC117860809 (external alternative NAD(P)H-ubiquinone oxidoreductase B2, mitochondrial)
- LOC117857115 (cytochrome c)
- LOC117841559 (NADH dehydrogenase [ubiquinone] 1 alpha subcomplex subunit 9, mitochondrial)
- LOC117834373 (ubiquinol oxidase 1c, mitochondrial)
- LOC117856989 (uncharacterized LOC117856989)
- Sevir.1G145504
- LOC117851030 (cytochrome c)
- LOC117857817 (mitochondrial-processing peptidase subunit alpha)
- Sevir.3G294800
- LOC117850589 (putative cytochrome c oxidase subunit 5b-like)
- LOC117848615 (cytochrome c biogenesis CcmF N-terminal-like mitochondrial protein 2)
- LOC117850878 (NADH dehydrogenase [ubiquinone] 1 alpha subcomplex subunit 1)
- LOC117840473 (mitochondrial inner membrane protein OXA1-like)
- LOC117857938 (putative cytochrome c oxidase subunit 5b-like)
- LOC117843829 (uncharacterized LOC117843829)
- LOC117855239 (gamma carbonic anhydrase 1, mitochondrial)
- LOC117848737 (large ribosomal subunit protein eL28z)
- LOC117863432 (mitochondrial uncoupling protein 1)
- LOC117852127 (gamma carbonic anhydrase-like 2, mitochondrial)
- LOC117859342 (ATP synthase subunit beta, mitochondrial)
- LOC117838581 (uncharacterized LOC117838581)
- LOC117835109 (surfeit locus protein 1)
- LOC117833571 (mitochondrial uncoupling protein 1)
- LOC117848969 (uncharacterized LOC117848969)
- Sevir.3G176900
- LOC117842285 (protein SCO1 homolog 2, mitochondrial)
- LOC117847856 (cytochrome c)
- LOC117855270 (external alternative NAD(P)H-ubiquinone oxidoreductase B3, mitochondrial)
- LOC140223563 (cytochrome b-c1 complex subunit 6-1, mitochondrial-like)
- LOC117861413 (cytochrome c oxidase subunit 6b-3)
- LOC117837568 (probable mitochondrial-processing peptidase subunit beta, mitochondrial)
- LOC117842645 (NADH dehydrogenase [ubiquinone] flavoprotein 1, mitochondrial)
- Sevir.1G145613
- LOC117835141 (ATP synthase subunit gamma, mitochondrial)
- LOC117839018 (uncharacterized LOC117839018)
- LOC117853730 (NADH dehydrogenase [ubiquinone] 1 beta subcomplex subunit 2)
- LOC140222329 (ATP synthase small subunit 6-A, mitochondrial-like)
- LOC117852237 (NADH dehydrogenase [ubiquinone] 1 beta subcomplex subunit 9)
- LOC140222391 (cytochrome c oxidase subunit 5C)
- LOC117845204 (NADH dehydrogenase [ubiquinone] iron-sulfur protein 4, mitochondrial)
- LOC117860562 (ATP synthase subunit d, mitochondrial)
- LOC117865582 (ABC transporter I family member 1)
- LOC117848652 (cytochrome c oxidase subunit 3)
- Sevir.1G145588
- LOC117861561 (cytochrome c1-2, heme protein, mitochondrial)
- LOC117850660 (uncharacterized LOC117850660)
- Sevir.5G138300
- LOC117848565 (ATP synthase subunit a)
- LOC117845190 (internal alternative NAD(P)H-ubiquinone oxidoreductase A1, mitochondrial)
- LOC117860473 (NADH dehydrogenase [ubiquinone] iron-sulfur protein 5-B)
- LOC117852574 (uncharacterized LOC117852574)
- LOC117851341 (putative cytochrome c oxidase subunit 5b-like)
- LOC140222729 (uncharacterized LOC140222729)
- LOC117848078 (NADH dehydrogenase [ubiquinone] flavoprotein 2, mitochondrial)
- Sevir.7G306000
- LOC140222735 (uncharacterized LOC140222735)
- LOC140222450 (cytochrome b-c1 complex subunit 8-2, mitochondrial-like)
- LOC117852339 (alternative NAD(P)H-ubiquinone oxidoreductase C1, chloroplastic/mitochondrial)
- LOC140221309 (cytochrome b-c1 complex subunit 9, mitochondrial)
- LOC117848598 (NADH dehydrogenase [ubiquinone] iron-sulfur protein 3)
- Sevir.3G171100
- LOC117856015 (ATP synthase subunit beta, mitochondrial)
- LOC117848883 (ATP synthase subunit beta, mitochondrial)
- LOC117865587 (ubiquinol oxidase 1b, mitochondrial)
- LOC140222738 (uncharacterized LOC140222738)
- Sevir.1G145516
- LOC117862243 (NADH dehydrogenase [ubiquinone] iron-sulfur protein 6, mitochondrial)
- LOC117840939 (NADH dehydrogenase [ubiquinone] 1 beta subcomplex subunit 7)
- LOC117858574 (NADH dehydrogenase [ubiquinone] 1 alpha subcomplex subunit 6)
- Sevir.3G142400
- LOC117838398 (NADH dehydrogenase [ubiquinone] 1 alpha subcomplex subunit 2)
- LOC117856990 (uncharacterized LOC117856990)
- LOC117840994 (cytochrome b-c1 complex subunit 7)
- LOC117835906 (NADH dehydrogenase [ubiquinone] 1 beta subcomplex subunit 8, mitochondrial)
- LOC117865371 (mitochondrial inner membrane protein OXA1)
- LOC117846197 (gamma carbonic anhydrase 2, mitochondrial)
- LOC140223049 (ATP synthase subunit epsilon, mitochondrial)
- LOC117841735 (cytochrome b-c1 complex subunit 6)
- LOC117847872 (uncharacterized LOC117847872)
- LOC117842323 (ATP synthase subunit d, mitochondrial)
- LOC117850419 (mitochondrial-processing peptidase subunit alpha)
- LOC117858933 (cytochrome c-type biogenesis CcmH-like mitochondrial protein)
- LOC117839523 (uncharacterized LOC117839523)
- LOC117838556 (probable NADH dehydrogenase [ubiquinone] 1 alpha subcomplex subunit 12)
- LOC117861911 (uncharacterized LOC117861911)
- LOC117857631 (mitochondrial-processing peptidase subunit alpha)
- LOC117838335 (probable NADH dehydrogenase [ubiquinone] 1 alpha subcomplex subunit 5, mitochondrial)
- LOC117864158 (cytochrome b-c1 complex subunit Rieske, mitochondrial)
- LOC117865427 (cytochrome c oxidase subunit 6b-2)
- LOC140222684 (NADH dehydrogenase [ubiquinone] 1 beta subcomplex subunit 3-B-like)
- LOC117839360 (cytochrome c-type biogenesis protein CcmE homolog, mitochondrial)
- LOC117843815 (cytochrome b-c1 complex subunit 7-2, mitochondrial)
- LOC117859202 (uncharacterized LOC117859202)
- LOC117837290 (uncharacterized LOC117837290)
- LOC117852678 (external alternative NAD(P)H-ubiquinone oxidoreductase B1, mitochondrial)
- LOC117842214 (uncharacterized LOC117842214)
- LOC117841967 (uncharacterized LOC117841967)
- LOC117857265 (putative ATP synthase protein YMF19)
- LOC117835114 (cytochrome c oxidase assembly protein COX11, mitochondrial)
- Sevir.2G446100
- LOC117835231 (ATP synthase subunit O, mitochondrial)
- LOC117835925 (uncharacterized LOC117835925)
- LOC117856920 (ABC transporter I family member 1)
- LOC140223677 (cytochrome c oxidase copper chaperone 1-like)
- LOC117840862 (NADH dehydrogenase [ubiquinone] 1 alpha subcomplex subunit 8-B)
